Organism: Neolentinus lepideus HHB14362 ss-1. Proteins placed by automatic annotation (unreviewed entries).

Other members. Genes: NEOLEDRAFT_1135047 (A0A165RUK8), NEOLEDRAFT_1127770 (A0A165VM78)

Pathway: fatty acid beta-oxidation (lipid metabolism) in Neolentinus lepideus HHB14362 ss-1.
